Pathway: RNA polymerase - Oenococcus oeni
KEGG pathway ooe03020
Organism: Oenococcus oeni (Prokaryotes > Bacteria > Bacilli > Oenococcus)
Projected from a reference pathway through KEGG orthologs, so not all of it need apply to this organism.
Class: Genetic Information Processing > Transcription

[Genes]
- OEOE_1375: DNA-directed RNA polymerase subunit beta [K03043; EC 2.7.7.6]
- OEOE_1374: DNA-directed RNA polymerase subunit beta' [K03046; EC 2.7.7.6]
- OEOE_0620: DNA-directed RNA polymerase subunit alpha [K03040; EC 2.7.7.6]
- OEOE_1230: DNA-directed RNA polymerase subunit omega [K03060; EC 2.7.7.6]
- OEOE_1788: DNA-directed RNA polymerase, delta subunit [K03048]
